A KEGG organism pathway
Organism: Pseudomonas shahriarae (Prokaryotes > Bacteria > other Gammaproteobacteria > Pseudomonas)
Projected from a reference pathway through KEGG orthologs, so not all of it need apply to this organism.

## Reactions
* Palmitoyl-CoA => Hexadecanoic acid. Palmitoyl-CoA + H2O <=> CoA + Hexadecanoic acid (R01274, EC 3.1.2.2, 3.1.2.20, 3.1.2.-). Catalysed by acyl-CoA thioesterase I: HU773_010130; acyl-CoA thioesterase II: tesB (HU773_024290); acyl-CoA thioesterase: HU773_000475.
* Stearoyl-CoA => Oleoyl-CoA. Stearoyl-CoA + 2 Ferrocytochrome b5 + Oxygen + 2 H+ <=> Oleoyl-CoA + 2 Ferricytochrome b5 + 2 H2O (R02222, EC 1.14.19.1). Catalysed by stearoyl-CoA desaturase (Delta-9 desaturase): HU773_001815.
* Palmitoyl-CoA => Palmitoleoyl-CoA. Palmitoyl-CoA + 2 Ferrocytochrome b5 + Oxygen + 2 H+ <=> Palmitoleoyl-CoA + 2 Ferricytochrome b5 + 2 H2O (R12173, EC 1.14.19.1). Catalysed by stearoyl-CoA desaturase (Delta-9 desaturase): HU773_001815.

Name of this pathway: Biosynthesis of unsaturated fatty acids - Pseudomonas shahriarae
KEGG pathway pshh01040
Class: Metabolism > Lipid metabolism
